Tyrosine metabolism - Cycloclasticus zancles
KEGG pathway cza00350
Organism: Cycloclasticus zancles (Prokaryotes > Bacteria > other Gammaproteobacteria > Cycloclasticus)
Projected from a reference pathway through KEGG orthologs, so not all of it need apply to this organism.
Class: Metabolism > Amino acid metabolism

Reactions
* L-Tyrosine <=> 3-(4-Hydroxyphenyl)pyruvate. L-Tyrosine + 2-Oxoglutarate <=> 3-(4-Hydroxyphenyl)pyruvate + L-Glutamate (R00734, EC 2.6.1.1, 2.6.1.9). Catalysed by aspartate aminotransferase: aspC2 (CYCME_1822); histidinol-phosphate aminotransferase: hisC (CYCME_0828), CYCME_1910.
* 3,4-Dihydroxy-L-phenylalanine => Dopamine. 3,4-Dihydroxy-L-phenylalanine <=> Dopamine + CO2 (R02080, EC 4.1.1.28). Catalysed by aromatic-L-amino-acid/L-tryptophan decarboxylase: CYCME_0844.
* L-Tyrosine => Tyramine. L-Tyrosine <=> Tyramine + CO2 (R00736, EC 4.1.1.28). Catalysed by aromatic-L-amino-acid/L-tryptophan decarboxylase: CYCME_0844.
* 4-Hydroxyphenylacetate => 3,4-Dihydroxyphenylacetate. 4-Hydroxyphenylacetate + Oxygen + NADH + H+ <=> 3,4-Dihydroxyphenylacetate + NAD+ + H2O (R02698, EC 1.14.14.9). Catalysed by 4-hydroxyphenylacetate 3-monooxygenase: hpaB (CYCME_2117).
* 4-Hydroxyphenylacetaldehyde => 4-Hydroxyphenylethanol. 4-Hydroxyphenylethanol + NAD+ <=> 4-Hydroxyphenylacetaldehyde + NADH + H+ (R04304, EC 1.1.1.90). Catalysed by aryl-alcohol dehydrogenase: CYCME_0539, CYCME_0543.
* 2-Hydroxyhepta-2,4-dienedioate => 2,4-Dihydroxyhept-2-enedioate. 2-Hydroxyhepta-2,4-dienedioate + H2O <=> 2,4-Dihydroxyhept-2-enedioate (R06897, EC 4.2.1.-). Catalysed by 2-oxo-hept-3-ene-1,7-dioate hydratase: CYCME_0665.
* 2,4-Dihydroxyhept-2-enedioate => Succinate semialdehyde. Succinate semialdehyde + Pyruvate <=> 2,4-Dihydroxyhept-2-enedioate (R01647, EC 4.1.2.52). Catalysed by 4-hydroxy-2-oxoheptanedioate aldolase: CYCME_0666.
* Succinate semialdehyde => Succinate. Succinate semialdehyde + NAD+ + H2O <=> Succinate + NADH + H+ (R00713, EC 1.2.1.16). Catalysed by succinate-semialdehyde dehydrogenase / glutarate-semialdehyde dehydrogenase: CYCME_1204, gabD (CYCME_1929).
* Succinate semialdehyde => Succinate. Succinate semialdehyde + NADP+ + H2O <=> Succinate + NADPH + H+ (R00714, EC 1.2.1.16, 1.2.1.79). Catalysed by succinate-semialdehyde dehydrogenase / glutarate-semialdehyde dehydrogenase: CYCME_1204, gabD.
* 2-Oxohept-3-enedioate => 2,4-Dihydroxyhept-2-enedioate. 2-Oxohept-3-enedioate + H2O <=> 2,4-Dihydroxyhept-2-enedioate (R04132, EC 4.2.1.-). Catalysed by 2-oxo-hept-3-ene-1,7-dioate hydratase: CYCME_0665.
* 3-Hydroxyphenylacetate => 3,4-Dihydroxyphenylacetate. 3-Hydroxyphenylacetate + Oxygen + NADH + H+ <=> 3,4-Dihydroxyphenylacetate + NAD+ + H2O (R03299, EC 1.14.14.9). Catalysed by 4-hydroxyphenylacetate 3-monooxygenase: hpaB.
* 3,4-Dihydroxyphenylethyleneglycol <=> 3,4-Dihydroxymandelaldehyde. 3,4-Dihydroxyphenylethyleneglycol + NAD+ <=> 3,4-Dihydroxymandelaldehyde + NADH + H+ (R04880, EC 1.1.1.1). Catalysed by S-(hydroxymethyl)glutathione dehydrogenase / alcohol dehydrogenase: adhC (CYCME_2188).

Compounds on the reference map, across all species
Pyruvate; Succinate; L-Tyrosine; Fumarate; Phenol; Acetoacetate; Succinate semialdehyde; 3,4-Dihydroxy-L-phenylalanine; Tyramine; Hydroquinone; Homogentisate; L-Noradrenaline; 2,5-Dihydroxybenzoate; 4-Hydroxyphenylacetate; L-Adrenaline; 4-Coumarate; Dopaquinone; 4-Maleylacetoacetate; 3,5-Diiodo-L-tyrosine; 4-Fumarylacetoacetate; 3,4-Dihydroxyphenylacetate; 3-(4-Hydroxyphenyl)pyruvate; Maleic acid; L-Dopachrome; Thyroxine; Rosmarinate; Maleylpyruvate; N-Methyltyramine; Triiodothyronine; 3-Fumarylpyruvate; 3-Iodo-L-tyrosine; 2-Oxohept-3-enedioate; 4-Chlorophenylacetate; Dopamine; 4-Hydroxyphenylacetaldehyde; (R)-3-(4-Hydroxyphenyl)lactate; 3,4-Dihydroxyphenylacetaldehyde; 3-(3,4-Dihydroxyphenyl)pyruvate; 5-Carboxy-2-oxohept-3-enedioate; 5,6-Dihydroxyindole-2-carboxylate; 5-Carboxymethyl-2-hydroxymuconate; 3-Amino-3-(4-hydroxyphenyl)propanoate; 2-Hydroxy-5-carboxymethylmuconate semialdehyde; 4-(L-Alanin-3-yl)-2-hydroxy-cis,cis-muconate 6-semialdehyde; 5-(L-Alanin-3-yl)-2-hydroxy-cis,cis-muconate 6-semialdehyde; 4-Hydroxyphenylacetyl-CoA; 2-Hydroxy-3-(4-hydroxyphenyl)propenoate; 3,4-Dihydroxyphenylethyleneglycol; 3,4-Dihydroxymandelaldehyde; 5,6-Dihydroxyindole; Indole-5,6-quinone; 3,4-Dihydroxymandelate; 3-Methoxy-4-hydroxyphenylacetaldehyde; Homovanillate; 3-Methoxy-4-hydroxyphenylglycolaldehyde; 3-Methoxy-4-hydroxymandelate; Gentisate aldehyde; 3-Methoxytyramine; L-Metanephrine; L-Normetanephrine; 3-Hydroxyphenylacetate; 3-Methoxy-4-hydroxyphenylethyleneglycol; 4-Hydroxyphenylacetylglutamic acid; p-Hydroxyphenylacetylglycine; 2-Hydroxyhepta-2,4-dienedioate; 2-Carboxy-2,3-dihydro-5,6-dihydroxyindole; 4-Hydroxyphenylethanol; Salidroside; Stizolobate; Stizolobinate; Hordenine; 2,4-Dihydroxyhept-2-enedioate; 3,4-Dihydroxyphenylpropanoate; Cysteinyldopa; Phaeomelanin; Eumelanin; 5,6-Indolequinone-2-carboxylic acid; (R)-3-(3,4-Dihydroxyphenyl)lactate; Atromentin

Related pathways
* Citrate cycle (TCA cycle); Phenylalanine metabolism; Phenylalanine, tyrosine and tryptophan biosynthesis; Pyruvate metabolism; Dioxin degradation; Butanoate metabolism
